Organism: Neorhizobium alkalisoli. Proteins placed by automatic annotation (unreviewed entries).

Member: preQ1 synthase (EC 1.7.1.13). Genes: queF (FHW37_103483, A0A561QW64)
  7-aminomethyl-7-carbaguanine + 2 NADP(+) = 7-cyano-7-carbaguanine + 2 NADPH + 3 H(+) [RHEA:13409]
Member: tRNA-guanosine(34) preQ1 transglycosylase (EC 2.4.2.29). Genes: tgt (FHW37_10328, A0A561QUW2)
  7-aminomethyl-7-carbaguanine + guanosine(34) in tRNA = 7-aminomethyl-7-carbaguanosine(34) in tRNA + guanine [RHEA:24104]
Member: S-adenosylmethionine:tRNA ribosyltransferase-isomerase (EC 2.4.99.17). Genes: queA (FHW37_10329, A0A561QV26)
  7-aminomethyl-7-carbaguanosine(34) in tRNA + S-adenosyl-L-methionine = epoxyqueuosine(34) in tRNA + adenine + L-methionine + 2 H(+) [RHEA:32155]
Member: epoxyqueuosine reductase (EC 1.17.99.6). Genes: queG (FHW37_104282, A0A561QRI5)
  epoxyqueuosine(34) in tRNA + AH2 = queuosine(34) in tRNA + A + H2O [RHEA:32159]

Pathway: tRNA-queuosine biosynthesis (trna modification) in Neorhizobium alkalisoli.
